Carnitine metabolism in Roseovarius bejariae

Class: Amine and polyamine metabolism. Proteins placed by automatic annotation (unreviewed entries).

Member: carnitine 3-dehydrogenase (EC 1.1.1.108). Genes: FDP25_04720 (A0A844CHE3)
  carnitine + NAD(+) = 3-dehydrocarnitine + NADH + H(+) [RHEA:19265]
